# cd74a+cxcr4a
Organism: Danio rerio

Ligands in cell-cell communication lists:
- mif: listed by CellChatDB; MIF signalling; secreted signaling; PMID 29637711, 24760155